Organism: Aquilegia oxysepala
Source: MapMan bin assignment (PLAZA 5.0)

Genes assigned to this bin (3):
- Aqoxy7G01287
- Aqoxy7G01289
- Aqoxy6G00033

MapMan bin: Cellular respiration > tricarboxylic acid cycle > isocitrate dehydrogenase heterodimer > catalytic component
Identifier: 2.3.3.1
Parent bin: Cellular respiration > tricarboxylic acid cycle > isocitrate dehydrogenase heterodimer
